One subsystem of EMBL GEMs Lysinibacillus odysseyi 34hs 1 NBRC 100172, a genome-scale metabolic model of Lysinibacillus odysseyi 34hs 1 NBRC 100172: 75 reactions and 1 gene.
The model file names no subsystems; reactions are grouped by the subsystem or pathway that their identifiers have in BiGG, VMH, KEGG or MetaCyc, so a group may be only a fragment of its pathway.

reaction | equation | compartment | EC | gene rule | PMID
23cAMP transport via diffusion (extracellular to periplasm) | 2',3'-Cyclic AMP [extracellular space] <-> 2',3'-Cyclic AMP [periplasm] | several | - | - | -
23cCMP transport via diffusion (extracellular to periplasm) | 2',3'-Cyclic CMP [extracellular space] <-> 2',3'-Cyclic CMP [periplasm] | several | - | - | -
23cGMP transport via diffusion (extracellular to periplasm) | 2',3'-Cyclic GMP [extracellular space] <-> 2',3'-Cyclic GMP [periplasm] | several | - | - | -
23cUMP transport via diffusion (extracellular to periplasm) | 2',3'-Cyclic UMP [extracellular space] <-> 2',3'-Cyclic UMP [periplasm] | several | - | - | -
LalaDgluMdap (tripeptide) transport via diffusion (extracellular to periplasm) | L-alanine-D-glutamate-meso-2,6-diaminoheptanedioate [extracellular space] <-> L-alanine-D-glutamate-meso-2,6-diaminoheptanedioate [periplasm] | several | - | - | -
Acetoacetate transport via diffusion (extracellular to periplasm) | Acetoacetate [extracellular space] <-> Acetoacetate [periplasm] | several | - | - | -
Acetate transport via diffusion (extracellular to periplasm) | Acetate [extracellular space] <-> Acetate [periplasm] | several | - | WP_052124726.1 | -
L-alanine transport via diffusion (extracellular to periplasm) | L-Alanine [extracellular space] <-> L-Alanine [periplasm] | several | - | - | -
GlcNAc-anhMurNAc transport via diffusion (extracellular to periplasm) | N-Acetyl-D-glucosamine(anhydrous)N-Acetylmuramic acid [extracellular space] <-> N-Acetyl-D-glucosamine(anhydrous)N-Acetylmuramic acid [periplasm] | several | - | - | -
L-arabinose transport via diffusion (extracellular to periplasm) | L-Arabinose [extracellular space] <-> L-Arabinose [periplasm] | several | - | - | -
L-arginine transport via diffusion (extracellular to periplasm) | L-Arginine [extracellular space] <-> L-Arginine [periplasm] | several | - | - | -
L-aspartate transport via diffusion (extracellular to periplasm) | L-Aspartate [extracellular space] <-> L-Aspartate [periplasm] | several | - | - | -
Beta-alanine transport via diffusion (extracellular to periplasm) | Beta-Alanine [extracellular space] <-> Beta-Alanine [periplasm] | several | - | - | -
Butyrate transport via diffusion (extracellular to periplasm) | Butyrate (n-C4:0) [extracellular space] <-> Butyrate (n-C4:0) [periplasm] | several | - | WP_052124726.1 | -
Calcium (Ca+2) transport via diffusion (extracellular to periplasm) | Calcium [extracellular space] <-> Calcium [periplasm] | several | 3.6.3.8 | WP_052124726.1 | -
Cadmium (Cd+2) transport via diffusion (extracellular to periplasm) | Cadmium [extracellular space] <-> Cadmium [periplasm] | several | - | WP_052124726.1 | -
L-Cysteinylglycine transport via diffusion (extracellular to periplasm) | Cys-Gly [extracellular space] <-> Cys-Gly [periplasm] | several | - | - | -
Chloride (Cl-1) transport via diffusion (extracellular to periplasm) | Chloride [extracellular space] <-> Chloride [periplasm] | several | - | WP_052124726.1 | -
CO2 transport via diffusion (extracellular to periplasm) | CO2 [extracellular space] <-> CO2 [periplasm] | several | - | WP_052124726.1 | -
Cobalt (Co+2) transport via diffusion (extracellular to periplasm) | Co2+ [extracellular space] <-> Co2+ [periplasm] | several | - | WP_052124726.1 | -
Copper (Cu+2) transport via diffusion (extracellular to periplasm) | Cu2+ [extracellular space] <-> Cu2+ [periplasm] | several | - | WP_052124726.1 | -
Copper (Cu+1) transport via diffusion (extracellular to periplasm) | Cu+ [extracellular space] <-> Cu+ [periplasm] | several | - | WP_052124726.1 | -
Cytidine transport via diffusion (extracellular to periplasm) | Cytidine [extracellular space] <-> Cytidine [periplasm] | several | - | - | -
Decanoate transport via diffusion (extracellular to periplasm) | Decanoate (n-C10:0) [extracellular space] <-> Decanoate (n-C10:0) [periplasm] | several | - | - | -
D-serine transport via diffusion (extracellular to periplasm) | D-Serine [extracellular space] <-> D-Serine [periplasm] | several | - | - | -
Ethanol transport via diffusion (extracellular to periplasm) | Ethanol [extracellular space] <-> Ethanol [periplasm] | several | - | WP_052124726.1 | -
Iron (II) transport via diffusion (extracellular to periplasm) | Fe2+ [extracellular space] <-> Fe2+ [periplasm] | several | - | WP_052124726.1 | -
Iron (III) transport via diffusion (extracellular to periplasm) | Fe3+ [extracellular space] <-> Fe3+ [periplasm] | several | - | WP_052124726.1 | -
Formate transport via diffusion (extracellular to periplasm) | Formate [extracellular space] <-> Formate [periplasm] | several | - | WP_052124726.1 | -
Glycero-3-phosphocholine transport via diffusion (extracellular to periplasm) | Sn-Glycero-3-phosphocholine [extracellular space] <-> Sn-Glycero-3-phosphocholine [periplasm] | several | - | - | -
Glycerophosphserine transport via diffusion (extracellular to periplasm) | Glycerophosphoserine [extracellular space] <-> Glycerophosphoserine [periplasm] | several | - | - | -
L-galactonate transport via diffusion (extracellular to periplasm) | L-Galactonate [extracellular space] <-> L-Galactonate [periplasm] | several | - | - | -
D-galacturonate transport via diffusion (extracellular to periplasm) | D-Galacturonate [extracellular space] <-> D-Galacturonate [periplasm] | several | - | WP_052124726.1 | -
D-glucarate transport via diffusion (extracellular to periplasm) | D-Glucarate [extracellular space] <-> D-Glucarate [periplasm] | several | - | - | -
Glucose transport via diffusion (extracellular to periplasm) | D-Glucose [extracellular space] <-> D-Glucose [periplasm] | several | - | - | -
D-glucuronat transport via diffusion (extracellular to periplasm) | D-Glucuronate [extracellular space] <-> D-Glucuronate [periplasm] | several | - | WP_052124726.1 | -
Glycine betaine transport via diffusion (extracellular to periplasm) | Glycine betaine [extracellular space] <-> Glycine betaine [periplasm] | several | - | - | -
Glycolate transport via diffusion (extracellular to periplasm) | Glycolate [extracellular space] <-> Glycolate [periplasm] | several | - | - | -
Glycerol transport via diffusion (extracellular to periplasm) | Glycerol [extracellular space] <-> Glycerol [periplasm] | several | - | WP_052124726.1 | -
Glycine transport via diffusion (extracellular to periplasm) | Glycine [extracellular space] <-> Glycine [periplasm] | several | - | - | -
Guanosine transport via diffusion (extracellular to periplasm) | Guanosine [extracellular space] <-> Guanosine [periplasm] | several | - | - | -
H2O transport via diffusion (extracellular to periplasm) | H2O [extracellular space] <-> H2O [periplasm] | several | - | WP_052124726.1 (can also be spontaneous) | -
Hydrogen transport via diffusion (extracellular to periplasm) | H2 [extracellular space] <-> H2 [periplasm] | several | - | WP_052124726.1 | -
3-hydroxycinnamic acid transport via diffusion (extracellular to periplasm) | 3-hydroxycinnamic acid [extracellular space] <-> 3-hydroxycinnamic acid [periplasm] | several | - | - | -
L-histidine transport via diffusion (extracellular to periplasm) | L-Histidine [extracellular space] <-> L-Histidine [periplasm] | several | - | - | -
3-(3-hydroxyphenyl)propionate transport via diffusion (extracellular to periplasm) | 3-(3-hydroxy-phenyl)propionate [extracellular space] <-> 3-(3-hydroxy-phenyl)propionate [periplasm] | several | - | - | -
Proton transport via diffusion (extracellular to periplasm) | H+ [extracellular space] <-> H+ [periplasm] | several | - | WP_052124726.1 | -
Hypoxanthine transport via diffusion (extracellular to periplasm) | Hypoxanthine [extracellular space] <-> Hypoxanthine [periplasm] | several | - | WP_052124726.1 | -
L-isoleucine transport via diffusion (extracellular to periplasm) | L-Isoleucine [extracellular space] <-> L-Isoleucine [periplasm] | several | - | WP_052124726.1 | -
Potassium transport via diffusion (extracellular to periplasm) | Potassium [extracellular space] <-> Potassium [periplasm] | several | - | WP_052124726.1 | -
L-alanyl-D-glutamate transport via diffusion (extracellular to periplasm) | L-alanine-D-glutamate [extracellular space] <-> L-alanine-D-glutamate [periplasm] | several | - | - | -
L-leucine transport via diffusion (extracellular to periplasm) | L-Leucine [extracellular space] <-> L-Leucine [periplasm] | several | - | WP_052124726.1 | -
L-lysine transport via diffusion (extracellular to periplasm) | L-Lysine [extracellular space] <-> L-Lysine [periplasm] | several | - | WP_052124726.1 | -
Methanol transport via diffusion (extracellular to periplasm) | Methanol [extracellular space] <-> Methanol [periplasm] | several | - | WP_052124726.1 | -
Magnesium (Mg+2) transport via diffusion (extracellular to periplasm) | Magnesium [extracellular space] <-> Magnesium [periplasm] | several | - | WP_052124726.1 | -
Manganese (Mn+2) transport via diffusion (extracellular to periplasm) | Mn2+ [extracellular space] <-> Mn2+ [periplasm] | several | - | WP_052124726.1 | -
Molybdate transport via diffusion (extracellular to periplasm) | Molybdate [extracellular space] <-> Molybdate [periplasm] | several | - | WP_052124726.1 | -
Sodium transport via diffusion (extracellular to periplasm) | Sodium [extracellular space] <-> Sodium [periplasm] | several | - | WP_052124726.1 | -
Ammonia transport via diffusion (extracellular to periplasm) | Ammonium [extracellular space] <-> Ammonium [periplasm] | several | - | WP_052124726.1 (can also be spontaneous) | -
Nickel transport via diffusion (extracellular to periplasm) | Nickel [extracellular space] <-> Nickel [periplasm] | several | - | WP_052124726.1 | -
Nitrite transport via diffusion (extracellular to periplasm) | Nitrite [extracellular space] <-> Nitrite [periplasm] | several | - | WP_052124726.1 | -
Nitrate transport via diffusion (extracellular to periplasm) | Nitrate [extracellular space] <-> Nitrate [periplasm] | several | - | WP_052124726.1 | -
Octanoate transport via diffusion (extracellular to periplasm) | Octanoate (n-C8:0) [extracellular space] <-> Octanoate (n-C8:0) [periplasm] | several | - | - | -
Phosphate transport via diffusion (extracellular to periplasm) | Phosphate [extracellular space] <-> Phosphate [periplasm] | several | - | WP_052124726.1 | -
Propionate transport via diffusion | Propionate (n-C3:0) [extracellular space] <-> Propionate (n-C3:0) [periplasm] | several | - | WP_052124726.1 | -
3-phenylpropionate transport via diffusion (extracellular to periplasm) | Phenylpropanoate [extracellular space] <-> Phenylpropanoate [periplasm] | several | - | - | -
L-Prolinylglycine transport via diffusion (extracellular to periplasm) | L-Prolinylglycine [extracellular space] <-> L-Prolinylglycine [periplasm] | several | - | - | -
Putrescine transport via diffusion (extracellular to periplasm) | Putrescine [extracellular space] <-> Putrescine [periplasm] | several | - | - | -
Pyruvate transport via diffusion (extracellular to periplasm) | Pyruvate [extracellular space] <-> Pyruvate [periplasm] | several | - | WP_052124726.1 | -
Sulfite transport via diffusion (extracellular to periplasm) | Sulfite [extracellular space] <-> Sulfite [periplasm] | several | - | WP_052124726.1 | -
Sulfate transport via diffusion (extracellular to periplasm) | Sulfate [extracellular space] <-> Sulfate [periplasm] | several | - | WP_052124726.1 | -
Taurine transport via diffusion (extracellular to periplasm) | Taurine [extracellular space] <-> Taurine [periplasm] | several | - | WP_052124726.1 | -
Thiosulfate transport via diffusion (extracellular to periplasm) | Thiosulfate [extracellular space] <-> Thiosulfate [periplasm] | several | - | WP_052124726.1 | -
L-valine transport via diffusion (extracellular to periplasm) | L-Valine [extracellular space] <-> L-Valine [periplasm] | several | - | WP_052124726.1 | -
Zinc (Zn+2) transport via diffusion (extracellular to periplasm) | Zinc [extracellular space] <-> Zinc [periplasm] | several | - | WP_052124726.1 | -

Subsystem: Transport, Outer Membrane Porin